# Protein homeostasis > protein quality control > ER Quality Control (ERQC) machinery > calnexin/calreticulin chaperone system > CNX-CRT cycle

Organism: Cardamine hirsuta
Source: MapMan bin assignment (PLAZA 5.0)

Protein homeostasis > protein quality control > ER Quality Control (ERQC) machinery > calnexin/calreticulin chaperone system > CNX-CRT cycle > lectin chaperone (CNX) (2):
- CARHR205810
- CARHR275550

Protein homeostasis > protein quality control > ER Quality Control (ERQC) machinery > calnexin/calreticulin chaperone system > CNX-CRT cycle > lectin chaperone (CRT) (3):
CARHR008330, CARHR009170, CARHR289890

Identifier: 19.1.1.1.1
Parent bin: Protein homeostasis > protein quality control > ER Quality Control (ERQC) machinery > calnexin/calreticulin chaperone system
Child terms with annotated genes: Protein homeostasis > protein quality control > ER Quality Control (ERQC) machinery > calnexin/calreticulin chaperone system > CNX-CRT cycle > lectin chaperone (CNX) (2); Protein homeostasis > protein quality control > ER Quality Control (ERQC) machinery > calnexin/calreticulin chaperone system > CNX-CRT cycle > lectin chaperone (CRT) (3)
